O-Antigen repeat unit biosynthesis - Anaerohalosphaera lusitana
KEGG pathway alus00542
Organism: Anaerohalosphaera lusitana (Prokaryotes > Bacteria > Planctomycetota > Anaerohalosphaera)
Genes are placed on KEGG's reference pathway by orthology. The organism may not use every step.
Class: Metabolism > Glycan biosynthesis and metabolism

Genes:
- tagO_1 (STSP2_00807): putative undecaprenyl-phosphate N-acetylglucosaminyl 1-phosphate transferase [K02851; EC 2.7.8.33, 2.7.8.35]
- tagO_2 (STSP2_01483): putative undecaprenyl-phosphate N-acetylglucosaminyl 1-phosphate transferase [K02851; EC 2.7.8.33, 2.7.8.35]
- tagO_3 (STSP2_03537): putative undecaprenyl-phosphate N-acetylglucosaminyl 1-phosphate transferase [K02851; EC 2.7.8.33, 2.7.8.35]
